Nutrient uptake > metal homeostasis > iron > iron storage
Lolium perenne, MapMan bin assignment (PLAZA 5.0)

Identifier: 25.4.2.4
Parent bin: Nutrient uptake > metal homeostasis > iron
Child terms with annotated genes: Nutrient uptake > metal homeostasis > iron > iron storage > non-haem ferritin (2); Nutrient uptake > metal homeostasis > iron > iron storage > iron transporter (PIC) (2); Nutrient uptake > metal homeostasis > iron > iron storage > iron transporter (VIT) (2)

Nutrient uptake > metal homeostasis > iron > iron storage > non-haem ferritin (2):
V3.Lp_chr4_0G13282, V3.Lp_chr5_0G9004

Nutrient uptake > metal homeostasis > iron > iron storage > iron transporter (PIC) (2):
- V3.Lp_chr7_0.1G12192
- V3.Lp_chr6_0G5736

Nutrient uptake > metal homeostasis > iron > iron storage > iron transporter (VIT) (2):
V3.Lp_chr5_0G12478, V3.Lp_chr2_0G16044
